Organism: Sus scrofa
Source: Rat Genome Database Pathway Ontology annotations
Evidence codes: ISO sequence orthology

Genes annotated directly (6):
- AR (androgen receptor): ISO PMID:18008377
- NCOA2 (nuclear receptor coactivator 2): ISO PMID:23759327
- NCOR2 (nuclear receptor corepressor 2): ISO PMID:23759327
- PIK3CA (phosphatidylinositol-4,5-bisphosphate 3-kinase catalytic subunit alpha): ISO PMID:23759327
- PTEN (phosphatase and tensin homolog): ISO PMID:18008377
- TP53 (tumor protein p53): ISO PMID:23759327

Pathway: prostate cancer pathway
Prostate cancer is a frequent form of cancer in men over the age of fifty. It is usually asymptomatic but when in an advanced stage, it may spread to other parts of the body, causing symptoms others than those sometimes observed. Several susceptibility as well as defective genes have been identified.
Identifier: PW:0000609
Synonyms: familial prostate cancer pathway; hereditary prostate cancer pathway; malignant tumor of the prostate pathway; prostatic cancer pathway
Parent terms: is a urogenital cancer pathway
